Type X secretion system in Parasedimentitalea marina W43

Genome GCF_004006175.1 (Alphaproteobacteria); 2 of 6 orthologous groups present.

- ChiX, Type X secretion system peptidoglycan hydrolase component ChiX (COG6078): EBB79_RS23940 (WP_127751508.1, 277 aa)
- ZliS, Type X secretion system component, combines lysozyme-like N-acetylmuramidase GH108 and peptidoglycan hydrolase domains (COG3926): EBB79_RS08250 (WP_127748465.1, 203 aa), EBB79_RS08500 (WP_127748507.1, 203 aa), EBB79_RS09675 (WP_127748695.1, 203 aa)
Not found in this genome: ChiW (COG6077), ChiY (COG6079), ChiZ (COG6080), LydA (COG6081)
